Organism: Arabidopsis thaliana Ler
Source: LerCyc enzyme list, placed on PMN pathways by enzyme name (computationally predicted pathway/genome database)

Reactions in order:
1. L-glutamine + H2O => L-glutamate + ammonia + H+ (EC 3.5.1.38, 3.5.1.2)
   enzyme: glutaminase, encoded by GENE-AXX17_AT3G27660, GENE-AXX17_AT3G30260, GENE-AXX17_AT5G52410, GENE-AXX17_AT5G59980, GENE-AXX17_AT2G38420, GENE-AXX17_AT4G37730, GENE-AXX17_AT1G31380, GENE-AXX17_AT5G03510, GENE-AXX17_AT3G19210, GENE-AXX17_AT4G39860, GENE-AXX17_AT2G31450, GENE-AXX17_AT1G42620, GENE-AXX17_AT4G04720, GENE-AXX17_AT3G16850, GENE-AXX17_AT4G02700, GENE-AXX17_AT1G57100, GENE-AXX17_AT4G31050, GENE-AXX17_AT3G12710, GENE-AXX17_AT4G23790, GENE-AXX17_AT1G30290, GENE-AXX17_AT5G09870, GENE-AXX17_AT2G35080, GENE-AXX17_AT2G02620, GENE-AXX17_AT5G07040, GENE-AXX17_AT5G64730, GENE-AXX17_AT4G10290, GENE-AXX17_AT3G41290, GENE-AXX17_AT5G00450
2. L-glutamate + ATP => γ-L-glutamyl 5-phosphate + ADP (EC 2.7.2.11)
   enzyme: glutamate 5-kinase, encoded by GENE-AXX17_AT2G36770, GENE-AXX17_AT3G50230
3. γ-L-glutamyl 5-phosphate + NADPH + H+ => L-glutamate 5-semialdehyde + phosphate + NADP+ (EC 1.2.1.41)
   enzyme: glutamate-5-semialdehyde dehydrogenase, encoded by GENE-AXX17_AT2G36770, GENE-AXX17_AT3G50230
4. an electron-transfer quinone + L-proline [in] => an electron-transfer quinol + H+ [in] + (S)-1-pyrroline-5-carboxylate [in] (EC 1.5.5.2; location: inner membrane (sensu Gram-negative Bacteria))
   enzyme: proline dehydrogenase, encoded by GENE-AXX17_AT5G36060, GENE-AXX17_AT3G34710
5. H+ + H2O + (S)-1-pyrroline-5-carboxylate <=> L-glutamate 5-semialdehyde (spontaneous)
6. L-glutamate + L-glutamate 5-semialdehyde => L-ornithine + 2-oxoglutarate (EC 2.6.1.13)
   enzyme: ornithine aminotransferase, encoded by GENE-AXX17_AT5G44620
   follows step 3
7. H2O + L-arginine => urea + L-ornithine (EC 3.5.3.1)
   enzyme: arginase, encoded by GENE-AXX17_AT4G10060, GENE-AXX17_AT4G10120
8. L-ornithine + carbamoyl phosphate <=> H+ + L-citrulline + phosphate (EC 2.1.3.3)
   enzyme: ornithine carbamoyltransferase, encoded by GENE-AXX17_AT1G69770
   follows step 6

Genes (36): GENE-AXX17_AT3G27660, GENE-AXX17_AT3G30260, GENE-AXX17_AT5G52410, GENE-AXX17_AT5G59980, GENE-AXX17_AT2G38420, GENE-AXX17_AT4G37730, GENE-AXX17_AT1G31380, GENE-AXX17_AT5G03510, GENE-AXX17_AT3G19210, GENE-AXX17_AT4G39860, GENE-AXX17_AT2G31450, GENE-AXX17_AT1G42620, GENE-AXX17_AT4G04720, GENE-AXX17_AT3G16850, GENE-AXX17_AT4G02700, GENE-AXX17_AT1G57100, GENE-AXX17_AT4G31050, GENE-AXX17_AT3G12710, GENE-AXX17_AT4G23790, GENE-AXX17_AT1G30290, GENE-AXX17_AT5G09870, GENE-AXX17_AT2G35080, GENE-AXX17_AT2G02620, GENE-AXX17_AT5G07040, GENE-AXX17_AT5G64730, GENE-AXX17_AT4G10290, GENE-AXX17_AT3G41290, GENE-AXX17_AT5G00450, GENE-AXX17_AT2G36770, GENE-AXX17_AT3G50230, GENE-AXX17_AT5G36060, GENE-AXX17_AT3G34710, GENE-AXX17_AT5G44620, GENE-AXX17_AT4G10060, GENE-AXX17_AT4G10120, GENE-AXX17_AT1G69770

This is the pathway L-citrulline biosynthesis

Identifier: CITRULBIO-PWY
Pathway class: L-citrulline Biosynthesis
Linked pathways: L-proline -> L-proline biosynthesis I; L-glutamine -> L-glutamine biosynthesis I
Evidence in the reference record: computational

Summary (from the reference record of this pathway):
General Information: L-citrulline is a non-standard amino acid that is not normally incorporated into proteins during protein synthesis. The name citrulline was coined in 1930 from Citrullus lanatus var lanatus, the Latin name of the watermelon, from which it was first isolated. Citrulline might be an import metabolite involved in the shuttling of nitrogen between the mitochondrion and chloroplast. The existence of an ornithine-citrulline shuttle has been speculated. This shuttle would allow the safe transport of the toxic metabolite ammonia in the form of amino acids. The ornithine-citrulline shuttle also provides a means for the transport of carbon dioxide from mitochondria to plastids [PMID 16143558]. L-ornithine is an important precursor in the biosynthesis of polyamines. Note on the pathway's relevance in Arabidopsis: To the best of our knowledge, the pathway presented here has not been confirmed although all the steps of which it is composed have enzymes associated to them (experimentally demonstrated or not). For this reason, we have kept this pathway in the database until further evidence proves or disprove its existence. In plants, the conversion of L-glutamate to L-glutamate-5-semialdehyde is catalyzed by a bifunctional enzyme, δ1-pyrroline-5-carboxylate synthetase, that has both γ-glutamyl kinase and γ-glutamyl phosphate reductase activities [PMID 9223347].
